Organism: Acholeplasma laidlawii PG-8A, genome GCF_000018785.1 (Mycoplasmota); 2 of 8 orthologous groups of one pathway present.

- UbiE, Ubiquinone/menaquinone biosynthesis C-methylase UbiE/MenG (COG2226): ACL_RS01445 (WP_012242246.1, 249 aa)
- BirA2, Biotin-protein ligase (COG0340; EC 6.3.4.15): ACL_RS07200 (WP_012242416.1, 351 aa)
Not found in this genome: CypX (COG2124), BioW (COG1424), BioF (COG0156), BioA (COG0161), BioD (COG0132), BioB (COG0502)

Pathway or system: Biotin biosynthesis.
